Organism: Kushneria marisflavi SW32, genome GCF_002157205.1 (Gammaproteobacteria); 9 of 9 orthologous groups of one pathway present.

- LpxA, Acyl-[acyl carrier protein]--UDP-N-acetylglucosamine O-acyltransferase (COG1043; EC 2.3.1.129): B9H00_RS12515 (WP_086900922.1, 256 aa)
- LpxC, UDP-3-O-acyl-N-acetylglucosamine deacetylase (COG0774; EC 3.5.1.108): B9H00_RS15510 (WP_086901409.1, 303 aa)
- LpxD, UDP-3-O-[3-hydroxymyristoyl] glucosamine N-acyltransferase (COG1044; EC 2.3.1.191): B9H00_RS12505 (WP_086900921.1, 346 aa)
- LpxB, Lipid A disaccharide synthetase (COG0763; EC 2.4.1.182): B9H00_RS12520 (WP_086900923.1, 376 aa)
- LpxK, Tetraacyldisaccharide-1-P 4'-kinase (Lipid A 4'-kinase) (COG1663; EC 2.7.1.130): B9H00_RS01055 (WP_086899097.1, 327 aa)
- KdsA, 3-deoxy-D-manno-octulosonic acid (KDO) 8-phosphate synthase (COG2877; EC 2.5.1.55): B9H00_RS03880 (WP_086899560.1, 286 aa)
- KdsB, CMP-2-keto-3-deoxyoctulosonic acid synthetase (COG1212; EC 2.7.7.38): B9H00_RS01045 (WP_086899095.1, 262 aa)
- KdtA, 3-deoxy-D-manno-octulosonic-acid transferase (COG1519; EC 2.4.99.12;EC 2.4.99.13): B9H00_RS08055 (WP_086900222.1, 436 aa)
- LpxP, Palmitoleoyl-ACP: Kdo2-lipid-IV acyltransferase (COG1560; EC 2.3.1.242): B9H00_RS13350 (WP_086901058.1, 316 aa), B9H00_RS13440 (WP_086901073.1, 308 aa)

Pathway or system: Lipid A biosynthesis.
